UDP-N-acetyl-alpha-D-glucosamine biosynthesis in Rhodococcus tukisamuensis

Class: Nucleotide-sugar biosynthesis. Proteins placed by automatic annotation (unreviewed entries).

Sub-pathway: UDP-N-acetyl-alpha-D-glucosamine from N-acetyl-alpha-D-glucosamine 1-phosphate
Step 1 of 1: UDP-N-acetylglucosamine diphosphorylase (EC 2.7.7.23); glucosamine-1-phosphate N-acetyltransferase (EC 2.3.1.157). Genes: glmU (SAMN05444580_1117, A0A1G7AK68)
  N-acetyl-alpha-D-glucosamine 1-phosphate + UTP + H(+) = UDP-N-acetyl-alpha-D-glucosamine + diphosphate [RHEA:13509]
  alpha-D-glucosamine 1-phosphate + acetyl-CoA = N-acetyl-alpha-D-glucosamine 1-phosphate + CoA + H(+) [RHEA:13725]
